Organism: Phtheirospermum japonicum. Proteins placed by automatic annotation (unreviewed entries).

Member: tRNA 4-demethylwyosine synthase (AdoMet-dependent) (EC 4.1.3.44). Genes: PHJA_001987600 (A0A830CCE6)
  N(1)-methylguanosine(37) in tRNA(Phe) + pyruvate + S-adenosyl-L-methionine = 4-demethylwyosine(37) in tRNA(Phe) + 5'-deoxyadenosine + L-methionine + CO2 + H2O [RHEA:36347]
Member: tRNA(Phe) (4-demethylwyosine(37)-C(7)) aminocarboxypropyltransferase (EC 2.5.1.114). Genes: PHJA_001342600 (A0A830CA17)
  4-demethylwyosine(37) in tRNA(Phe) + S-adenosyl-L-methionine = 4-demethyl-7-[(3S)-3-amino-3-carboxypropyl]wyosine(37) in tRNA(Phe) + S-methyl-5'-thioadenosine + H(+) [RHEA:36355]

Pathway: wybutosine-tRNA(Phe) biosynthesis (trna modification) in Phtheirospermum japonicum.
